# Citrate cycle (TCA cycle) - Mycoplasmopsis bovis Hubei-1
KEGG pathway mbh00020
Organism: Mycoplasmopsis bovis Hubei-1 (Prokaryotes > Bacteria > Mycoplasmatota > Mycoplasmopsis)
Genes are placed on KEGG's reference pathway by orthology. The organism may not use every step.
Class: Metabolism > Carbohydrate metabolism

[Pyruvate oxidation, pyruvate => acetyl-CoA (module M00307, complete in this genome)]
1. Pyruvate + Thiamin diphosphate => 2-(alpha-Hydroxyethyl)thiamine diphosphate. Pyruvate + Thiamin diphosphate <=> 2-(alpha-Hydroxyethyl)thiamine diphosphate + CO2 (R00014, EC 1.2.4.1). Catalysed by pyruvate dehydrogenase E1 component subunit alpha: pdhA (MMB_0096); pyruvate dehydrogenase E1 component subunit beta: pdhB (MMB_0097).
2. 2-(alpha-Hydroxyethyl)thiamine diphosphate + Enzyme N6-(lipoyl)lysine <=> [Dihydrolipoyllysine-residue acetyltransferase] S-acetyldihydrolipoyllysine + Thiamin diphosphate (R03270, EC 1.2.4.1). Catalysed by pyruvate dehydrogenase E1 component subunit alpha: pdhA; pyruvate dehydrogenase E1 component subunit beta: pdhB.
3. [Dihydrolipoyllysine-residue acetyltransferase] S-acetyldihydrolipoyllysine <=> Acetyl-CoA + Enzyme N6-(dihydrolipoyl)lysine. Acetyl-CoA + Enzyme N6-(dihydrolipoyl)lysine <=> CoA + [Dihydrolipoyllysine-residue acetyltransferase] S-acetyldihydrolipoyllysine (R02569, EC 2.3.1.12). Catalysed by pyruvate dehydrogenase E2 component (dihydrolipoyllysine-residue acetyltransferase): pdhC (MMB_0099).
Alternative to steps 1-3: Pyruvate => Acetyl-CoA. Pyruvate + CoA + NAD+ <=> Acetyl-CoA + CO2 + NADH + H+ (R00209, EC 1.2.1.104). Catalysed by pyruvate dehydrogenase E1 component subunit alpha: pdhA; pyruvate dehydrogenase E1 component subunit beta: pdhB; dihydrolipoyl dehydrogenase: pdhD (MMB_0100); pyruvate dehydrogenase E2 component (dihydrolipoyllysine-residue acetyltransferase): pdhC.
4. Enzyme N6-(dihydrolipoyl)lysine <=> Enzyme N6-(lipoyl)lysine. Enzyme N6-(dihydrolipoyl)lysine + NAD+ <=> Enzyme N6-(lipoyl)lysine + NADH + H+ (R07618, EC 1.8.1.4). Catalysed by dihydrolipoyl dehydrogenase: pdhD.

[Modules complete in this genome]
Pyruvate oxidation, pyruvate => acetyl-CoA (M00307)
